Organism: Zostera marina
Source: MapMan bin assignment (PLAZA 5.0)

Porphobilinogen synthase (1):
Zosma01g11440

Porphobilinogen deaminase (2):
Zosma05g19830, Zosma05g19920

Synthase (1):
Zosma06g04670

MapMan bin: Coenzyme metabolism > tetrapyrrol biosynthesis > uroporphyrinogen III formation
Identifier: 7.12.2
Parent bin: Coenzyme metabolism > tetrapyrrol biosynthesis
Child terms with annotated genes: Coenzyme metabolism > tetrapyrrol biosynthesis > uroporphyrinogen III formation > porphobilinogen synthase (1); Coenzyme metabolism > tetrapyrrol biosynthesis > uroporphyrinogen III formation > porphobilinogen deaminase (2); Coenzyme metabolism > tetrapyrrol biosynthesis > uroporphyrinogen III formation > uroporphyrinogen III synthase (1)
